# Cell cycle organisation > organellar DNA replication > RNA primer removal > plastidial RNA exonuclease

Organism: Erigeron canadensis
Source: MapMan bin assignment (PLAZA 5.0)

Genes assigned to this bin (1):
- ECA247G1248

Identifier: 13.5.6.1
Parent bin: Cell cycle organisation > organellar DNA replication > RNA primer removal
